MapMan bin: RNA biosynthesis > transcriptional regulation > transcriptional repression > transcriptional repressor (TIE/SPL)
Species: Lotus japonicus
Database: MapMan bin assignment (MapMan store resource 543)
Identifier: 15.5.51.4
Parent bin: RNA biosynthesis > transcriptional regulation > transcriptional repression

Genes assigned to this bin (4):
lotjagi6g1v0325600, lotjagi2g1v0220700, lotjagi3g1v0079800, lotjagi3g1v0154300
